MapMan bin: Multi-process regulation > G-protein-dependent signalling
Species: Tarenaya hassleriana
Database: MapMan bin assignment (PLAZA 5.0)
Identifier: 27.9
Parent bin: Multi-process regulation
Child terms with annotated genes: Multi-process regulation > G-protein-dependent signalling > G-protein coupled receptor (GPCR) (1); Multi-process regulation > G-protein-dependent signalling > heterotrimeric G-protein complex (11); Multi-process regulation > G-protein-dependent signalling > G-protein signalling regulator (RGS1) (1)

Multi-process regulation > G-protein-dependent signalling > G-protein coupled receptor (GPCR) (1):
THA.LOC104824720

Multi-process regulation > G-protein-dependent signalling > heterotrimeric G-protein complex (11):
THA.LOC104799616, THA.LOC104801967, THA.LOC104803708, THA.LOC104804353, THA.LOC104807323, THA.LOC104807338, THA.LOC104807578, THA.LOC104808581, THA.LOC104810996, THA.LOC104814406, THA.LOC104822806

Multi-process regulation > G-protein-dependent signalling > G-protein signalling regulator (RGS1) (1):
THA.LOC104825682
